Clusters of the STRING functional association network
Organism: Macaca mulatta

Mixed, incl. Aminopeptidase, and Aminopeptidase P, N-terminal: MIPEP, BBS1, TPP2, BLMH, ERAP1, TRIM4, ERAP2, PEPD, LOC100425407, XPNPEP3, NPEPPS, BRI3BP, ATP23
Aminopeptidase N-type, and SPRY-associated domain: TPP2, BLMH, ERAP1, TRIM4, ERAP2, NPEPPS
Mixed, incl. Aminopeptidase P, N-terminal, and ArgE/DapE/ACY1/CPG2/YscS, conserved site: MIPEP, BBS1, PEPD, LOC100425407, ATP23
Meprin A complex, and Receptor-mediated virion attachment to host cell: MME, DPP4, MEP1A, PRCP, MEP1B, ACE2
Dipeptidase, and Prolyl oligopeptidase family: DPEP3, DPEP2, PRSS16, DPP8, PREP
Mixed, incl. Arachidonate production from DAG, and Alkaline phosphatase: HAPLN3, GCH1, ABHD6, ALPP, GPR119, DAGLB, GDE1, PTS, GPR3, KIAA0895L, ABHD12, ALPI, ABHD4, PSTPIP1, PTPN22, ALPL, GPR18, ACP7, FAAH, GPR55, DAGLA, NSUN4, KIAA0895, CNRIP1, NAPEPLD, NAAA, GPR12
Mixed, incl. Acylglycerol lipase activity, and Alkaline phosphatase: GCH1, ABHD6, ALPP, GPR119, DAGLB, GDE1, PTS, GPR3, ABHD12, ALPI, ABHD4, PSTPIP1, PTPN22, ALPL, GPR18, FAAH, GPR55, DAGLA, NSUN4, NAPEPLD, NAAA
Acylglycerol lipase activity, and N-acylethanolamine metabolic process: ABHD6, DAGLB, GDE1, ABHD12, ABHD4, FAAH, GPR55, DAGLA, NSUN4, NAPEPLD, NAAA
Monoacylglycerol catabolic process, and N-acylphosphatidylethanolamine-specific phospholipase D activity: ABHD6, ABHD12, FAAH, GPR55, NSUN4, NAPEPLD
Alkaline phosphatase, and Dihydrobiopterin metabolic process: GCH1, ALPP, PTS, ALPI, ALPL
Mixed, incl. Longitudinal sarcoplasmic reticulum, and Leukotriene A4 hydrolase, C-terminal: RNPEP, AKIP1, DHRS7C, SAYSD1, TLCD2
L1 transposable element, dsRBD-like domain, and BRCA1-A complex: ENSMMUP00000044354, ENSMMUP00000047384, ENSMMUP00000051058, ENSMMUP00000054125, ENSMMUP00000062172, ENSMMUP00000062554, ENSMMUP00000063523, ENSMMUP00000063967, ENSMMUP00000065057, ENSMMUP00000065445, ENSMMUP00000065969, ENSMMUP00000065976, ENSMMUP00000066364, ENSMMUP00000066835, ENSMMUP00000067216, ENSMMUP00000068541, ENSMMUP00000068803, ENSMMUP00000068846, ENSMMUP00000069145, ENSMMUP00000069200, ENSMMUP00000069285, ENSMMUP00000069392, ENSMMUP00000069527, ENSMMUP00000069971, ENSMMUP00000071497, ENSMMUP00000072257, ENSMMUP00000072496, ENSMMUP00000072741, ENSMMUP00000072825, ENSMMUP00000072863, ENSMMUP00000072980, ENSMMUP00000073378, ENSMMUP00000073636, ENSMMUP00000073821, ENSMMUP00000074221, ENSMMUP00000074238, ENSMMUP00000074266, ENSMMUP00000074349, ENSMMUP00000074419, ENSMMUP00000074625, ENSMMUP00000075591, ENSMMUP00000075737, ENSMMUP00000075763, ENSMMUP00000076013, ENSMMUP00000076274, ENSMMUP00000076414, ENSMMUP00000076449, ENSMMUP00000076901, ENSMMUP00000076916, ENSMMUP00000077177, ENSMMUP00000079022, ENSMMUP00000079121, ENSMMUP00000079243, ENSMMUP00000079959, ENSMMUP00000080000, ENSMMUP00000080955, ENSMMUP00000080988
L1 transposable element, dsRBD-like domain, and BRCA1-A complex: ENSMMUP00000047384, ENSMMUP00000051058, ENSMMUP00000054125, ENSMMUP00000062172, ENSMMUP00000062554, ENSMMUP00000063523, ENSMMUP00000065057, ENSMMUP00000065445, ENSMMUP00000065969, ENSMMUP00000065976, ENSMMUP00000066364, ENSMMUP00000066835, ENSMMUP00000067216, ENSMMUP00000068541, ENSMMUP00000068803, ENSMMUP00000068846, ENSMMUP00000069145, ENSMMUP00000069200, ENSMMUP00000069285, ENSMMUP00000069392, ENSMMUP00000069527, ENSMMUP00000069971, ENSMMUP00000071497, ENSMMUP00000072257, ENSMMUP00000072496, ENSMMUP00000072741, ENSMMUP00000072825, ENSMMUP00000072863, ENSMMUP00000072980, ENSMMUP00000073636, ENSMMUP00000073821, ENSMMUP00000074221, ENSMMUP00000074238, ENSMMUP00000074266, ENSMMUP00000074349, ENSMMUP00000075591, ENSMMUP00000075737, ENSMMUP00000075763, ENSMMUP00000076013, ENSMMUP00000076274, ENSMMUP00000076414, ENSMMUP00000076449, ENSMMUP00000076901, ENSMMUP00000076916, ENSMMUP00000077177, ENSMMUP00000079022, ENSMMUP00000079243, ENSMMUP00000079959, ENSMMUP00000080000, ENSMMUP00000080955, ENSMMUP00000080988
L1 transposable element, dsRBD-like domain, and BRCA1-A complex: ENSMMUP00000047384, ENSMMUP00000062172, ENSMMUP00000062554, ENSMMUP00000063523, ENSMMUP00000065057, ENSMMUP00000065445, ENSMMUP00000065969, ENSMMUP00000065976, ENSMMUP00000066364, ENSMMUP00000066835, ENSMMUP00000067216, ENSMMUP00000068541, ENSMMUP00000068803, ENSMMUP00000068846, ENSMMUP00000069145, ENSMMUP00000069200, ENSMMUP00000069285, ENSMMUP00000069392, ENSMMUP00000069527, ENSMMUP00000069971, ENSMMUP00000071497, ENSMMUP00000072257, ENSMMUP00000072496, ENSMMUP00000072741, ENSMMUP00000072863, ENSMMUP00000072980, ENSMMUP00000073636, ENSMMUP00000073821, ENSMMUP00000074221, ENSMMUP00000074238, ENSMMUP00000074266, ENSMMUP00000074349, ENSMMUP00000075591, ENSMMUP00000075737, ENSMMUP00000075763, ENSMMUP00000076013, ENSMMUP00000076274, ENSMMUP00000076414, ENSMMUP00000076449, ENSMMUP00000076916, ENSMMUP00000077177, ENSMMUP00000079243, ENSMMUP00000079959, ENSMMUP00000080000, ENSMMUP00000080988
L1 transposable element, dsRBD-like domain, and BRCA1-A complex: ENSMMUP00000062172, ENSMMUP00000062554, ENSMMUP00000063523, ENSMMUP00000065057, ENSMMUP00000065445, ENSMMUP00000065976, ENSMMUP00000066364, ENSMMUP00000066835, ENSMMUP00000067216, ENSMMUP00000068803, ENSMMUP00000068846, ENSMMUP00000069145, ENSMMUP00000069200, ENSMMUP00000069285, ENSMMUP00000069392, ENSMMUP00000069971, ENSMMUP00000071497, ENSMMUP00000072496, ENSMMUP00000072741, ENSMMUP00000072863, ENSMMUP00000072980, ENSMMUP00000073636, ENSMMUP00000073821, ENSMMUP00000074221, ENSMMUP00000074238, ENSMMUP00000074266, ENSMMUP00000074349, ENSMMUP00000075591, ENSMMUP00000075737, ENSMMUP00000076013, ENSMMUP00000076274, ENSMMUP00000076414, ENSMMUP00000076449, ENSMMUP00000076916, ENSMMUP00000077177, ENSMMUP00000079243, ENSMMUP00000079959, ENSMMUP00000080000, ENSMMUP00000080988
Base-excision repair: XRCC1, LIG3, UNG, NEIL3, APEX2, MGMT, SMUG1, MBD4, POLB, TDG, PNKP, OGG1, MPG, APEX1, NEIL1, ENKD1, NEIL2, ENSMMUP00000051620, XNDC1, ENSMMUP00000062079, ENSMMUP00000063511, MUTYH, ENSMMUP00000064687, ENSMMUP00000065851, ENSMMUP00000066005, ENSMMUP00000066548, ENSMMUP00000067551, ENSMMUP00000068343, ENSMMUP00000069653, ENSMMUP00000069809, ENSMMUP00000069924, ENSMMUP00000071255, ENSMMUP00000072087, ENSMMUP00000073382, ENSMMUP00000073915, ENSMMUP00000075099, ENSMMUP00000075458, ENSMMUP00000077071, ENSMMUP00000077709, ENSMMUP00000078411, POLL, ENSMMUP00000079080, ENSMMUP00000079505, NTHL1
Mixed, incl. L1 transposable element, dsRBD-like domain, and Response to lead ion: ENSMMUP00000062172, ENSMMUP00000065057, ENSMMUP00000065445, ENSMMUP00000065976, ENSMMUP00000066835, ENSMMUP00000068846, ENSMMUP00000069145, ENSMMUP00000069392, ENSMMUP00000071497, ENSMMUP00000072496, ENSMMUP00000072980, ENSMMUP00000073636, ENSMMUP00000074238, ENSMMUP00000075591, ENSMMUP00000076013, ENSMMUP00000077177, ENSMMUP00000079959, ENSMMUP00000080000, ENSMMUP00000080988
Mixed, incl. Response to lead ion, and L1 transposable element, dsRBD-like domain: ENSMMUP00000065445, ENSMMUP00000065976, ENSMMUP00000068846, ENSMMUP00000069145, ENSMMUP00000069392, ENSMMUP00000072496, ENSMMUP00000072980, ENSMMUP00000074238, ENSMMUP00000079959, ENSMMUP00000080000, ENSMMUP00000080988
Mixed, incl. Response to lead ion, and L1 transposable element, dsRBD-like domain: ENSMMUP00000065445, ENSMMUP00000065976, ENSMMUP00000068846, ENSMMUP00000069392, ENSMMUP00000072496, ENSMMUP00000072980
L1 transposable element dsRBD-like domain, and RNA-templated DNA biosynthetic process: ENSMMUP00000069145, ENSMMUP00000074238, ENSMMUP00000079959, ENSMMUP00000080000, ENSMMUP00000080988
L1 transposable element dsRBD-like domain, and RNA-templated DNA biosynthetic process: ENSMMUP00000062172, ENSMMUP00000066835, ENSMMUP00000071497, ENSMMUP00000073636, ENSMMUP00000076013, ENSMMUP00000077177
Mixed, incl. L1 transposable element dsRBD-like domain, and Serotonin and melatonin biosynthesis: ENSMMUP00000063523, ENSMMUP00000066364, ENSMMUP00000067216, ENSMMUP00000068803, ENSMMUP00000069200, ENSMMUP00000069285, ENSMMUP00000069971, ENSMMUP00000072741, ENSMMUP00000073821, ENSMMUP00000074221, ENSMMUP00000074266, ENSMMUP00000074349, ENSMMUP00000076274, ENSMMUP00000076414, ENSMMUP00000076449, ENSMMUP00000076916, ENSMMUP00000079243
L1 transposable element dsRBD-like domain, and Serotonin and melatonin biosynthesis: ENSMMUP00000063523, ENSMMUP00000066364, ENSMMUP00000068803, ENSMMUP00000069200, ENSMMUP00000069971, ENSMMUP00000073821, ENSMMUP00000074221, ENSMMUP00000074266, ENSMMUP00000076449, ENSMMUP00000076916, ENSMMUP00000079243
Serotonin and melatonin biosynthesis, and L1 transposable element dsRBD-like domain: ENSMMUP00000069971, ENSMMUP00000074221, ENSMMUP00000074266, ENSMMUP00000076449, ENSMMUP00000076916, ENSMMUP00000079243
Base-excision repair: XRCC1, LIG3, UNG, NEIL3, APEX2, MGMT, SMUG1, MBD4, POLB, TDG, PNKP, OGG1, MPG, APEX1, NEIL1, ENKD1, NEIL2, ENSMMUP00000051620, XNDC1, ENSMMUP00000063511, MUTYH, ENSMMUP00000064687, ENSMMUP00000065851, ENSMMUP00000066005, ENSMMUP00000066548, ENSMMUP00000067551, ENSMMUP00000068343, ENSMMUP00000069653, ENSMMUP00000069809, ENSMMUP00000069924, ENSMMUP00000071255, ENSMMUP00000073382, ENSMMUP00000075458, ENSMMUP00000077071, ENSMMUP00000077709, POLL, ENSMMUP00000079080, ENSMMUP00000079505, NTHL1
Base-excision repair: XRCC1, LIG3, UNG, NEIL3, APEX2, MGMT, SMUG1, MBD4, POLB, TDG, PNKP, OGG1, MPG, APEX1, NEIL1, ENKD1, NEIL2, ENSMMUP00000051620, XNDC1, MUTYH, ENSMMUP00000064687, ENSMMUP00000065851, ENSMMUP00000066005, ENSMMUP00000066548, ENSMMUP00000067551, ENSMMUP00000069653, ENSMMUP00000069809, ENSMMUP00000071255, ENSMMUP00000075458, ENSMMUP00000077709, POLL, ENSMMUP00000079080, ENSMMUP00000079505, NTHL1
Mixed, incl. DNA N-glycosylase activity, and Resolution of AP sites via the single-nucleotide replacement pathway: XRCC1, LIG3, UNG, NEIL3, APEX2, MGMT, SMUG1, MBD4, POLB, TDG, PNKP, OGG1, MPG, APEX1, NEIL1, ENKD1, NEIL2, ENSMMUP00000051620, XNDC1, MUTYH, ENSMMUP00000065851, ENSMMUP00000069653, ENSMMUP00000069809, ENSMMUP00000071255, ENSMMUP00000075458, ENSMMUP00000077709, POLL, ENSMMUP00000079080, NTHL1
DNA N-glycosylase activity, and Resolution of AP sites via the single-nucleotide replacement pathway: XRCC1, LIG3, UNG, NEIL3, APEX2, MGMT, SMUG1, MBD4, POLB, TDG, PNKP, OGG1, MPG, APEX1, NEIL1, ENKD1, NEIL2, XNDC1, MUTYH, ENSMMUP00000071255, ENSMMUP00000075458, ENSMMUP00000077709, POLL, NTHL1
Histone H2A K63-linked deubiquitination, and L1 transposable element dsRBD-like domain: ENSMMUP00000061470, ENSMMUP00000069605, ENSMMUP00000071941, ENSMMUP00000072069, ENSMMUP00000080810
Mixed, incl. Polyadenylate-binding protein-interacting protein 2-like, and GPAT/DHAPAT, C-terminal domain: PAIP2B, RMDN1, ENSMMUP00000067133, ENSMMUP00000068020, LOC114675509, ENSMMUP00000081007
DNA N-glycosylase activity, and Resolution of AP sites via the single-nucleotide replacement pathway: XRCC1, LIG3, UNG, NEIL3, APEX2, MGMT, SMUG1, MBD4, POLB, TDG, PNKP, OGG1, MPG, APEX1, NEIL1, NEIL2, MUTYH, POLL, NTHL1
Mixed, incl. Regulation of mitochondrial transcription, and Transmembrane protein 126: MTRES1, CRYBG1, URB1, F7E0I2_MACMU, SOBP, VGLL2, CRYZL1, RTN4IP1, TMEM242, TMEM126A
Mixed, incl. Transmembrane protein 126, and Zinc-binding dehydrogenase: URB1, CRYZL1, RTN4IP1, TMEM242, TMEM126A
APEX1-Independent Resolution of AP Sites via the Single Nucleotide Replacement Pathway, and Helix-hairpin-helix motif: XRCC1, LIG3, NEIL3, APEX2, POLB, PNKP, OGG1, APEX1, NEIL1, NEIL2, MUTYH, POLL, NTHL1
APEX1-Independent Resolution of AP Sites via the Single Nucleotide Replacement Pathway: XRCC1, LIG3, POLB, PNKP, OGG1, NEIL1, NEIL2
Iron-sulfur cluster assembly, and Metabolism of porphyrins: F7BPF3_MACMU, ISCA1, TRIM58, CIAO3, HMOX1, BOLA1, SLC22A4, CIAO2B, NFS1, PLEKHA8, UROD, CIAO2A, HMBS, ZFYVE27, ITIH2, ANKLE1, NDOR1, GLRX3, CIAPIN1, NUBP1, SLC25A39, PPOX, BLVRB, FECH, MMS19, LTO1, YAE1, FDXR, NARF, FXN, ENSMMUP00000057869, ISCU, ALAD, ENSMMUP00000061155, ENSMMUP00000064154, ENSMMUP00000064266, ENSMMUP00000064616, BOLA2B, CPOX, ENSMMUP00000068022, ENSMMUP00000070095, HMOX2, TMEM14B, BLVRA, LOC100424132, ENSMMUP00000072280, ENSMMUP00000072320, ENSMMUP00000073002, FAM210B, ISCA2, NFU1, GLRX5, FDX1, IBA57, FDX2, ENSMMUP00000078424, CIAO1, ENSMMUP00000079081, ENSMMUP00000079760, UROS
Iron-sulfur cluster assembly: CIAO3, BOLA1, CIAO2B, NFS1, PLEKHA8, CIAO2A, NDOR1, GLRX3, CIAPIN1, NUBP1, MMS19, FDXR, NARF, FXN, ISCU, ENSMMUP00000061155, ENSMMUP00000064154, ENSMMUP00000064266, BOLA2B, ENSMMUP00000068022, ENSMMUP00000070095, LOC100424132, ENSMMUP00000072280, ENSMMUP00000072320, ENSMMUP00000073002, ISCA2, NFU1, GLRX5, FDX1, FDX2, ENSMMUP00000078424, CIAO1, ENSMMUP00000079081, ENSMMUP00000079760
Iron-sulfur cluster assembly: CIAO3, BOLA1, CIAO2B, NFS1, PLEKHA8, CIAO2A, NDOR1, GLRX3, CIAPIN1, NUBP1, MMS19, FDXR, NARF, FXN, ISCU, ENSMMUP00000064154, ENSMMUP00000064266, BOLA2B, ENSMMUP00000070095, LOC100424132, ENSMMUP00000073002, ISCA2, NFU1, GLRX5, FDX1, FDX2, ENSMMUP00000078424, CIAO1, ENSMMUP00000079760
Iron-sulfur cluster assembly: CIAO3, BOLA1, CIAO2B, NFS1, CIAO2A, NDOR1, GLRX3, CIAPIN1, NUBP1, MMS19, FDXR, FXN, ISCU, ENSMMUP00000064154, ENSMMUP00000064266, BOLA2B, LOC100424132, ENSMMUP00000073002, ISCA2, NFU1, GLRX5, FDX1, FDX2, CIAO1
Mixed, incl. Iron-sulfur cluster assembly complex, and Oxidoreductase activity, acting on iron-sulfur proteins as donors: BOLA1, NFS1, NDOR1, GLRX3, CIAPIN1, FDXR, FXN, ISCU, BOLA2B, LOC100424132, ENSMMUP00000073002, ISCA2, NFU1, GLRX5, FDX1, FDX2
